Methionine biosynthesis in Porifericola rhodea NBRC 107748

Genome GCF_030506305.1 (Bacteroidota); 7 of 10 orthologous groups present.

- ThrA, Homoserine dehydrogenase (COG0460; EC 1.1.1.3): PZB74_RS07445 (WP_302241839.1, 829 aa)
- MetC, Cystathionine gamma-synthase (COG0626; EC 2.5.1.48): PZB74_RS06005 (WP_302241460.1, 379 aa), PZB74_RS07915 (WP_302241970.1, 388 aa)
- MET2, Homoserine O-acetyltransferase (COG2021; EC 2.3.1.31): PZB74_RS14320 (WP_302237159.1, 349 aa)
- MET17, O-acetylhomoserine sulfhydrylase (COG2873; EC 2.5.1.49): PZB74_RS14315 (WP_302237156.1, 440 aa), PZB74_RS15875 (WP_302237819.1, 393 aa)
- MetE, Methionine synthase II (cobalamin-independent) (COG0620; EC 2.1.1.14): PZB74_RS14480 (WP_302237218.1, 772 aa)
- MetH1, Methionine synthase I (cobalamin-dependent), methyltransferase domain (COG0646; EC 2.1.1.13): PZB74_RS05825 (WP_302241425.1, 341 aa)
- MetK, S-adenosylmethionine synthetase (COG0192; EC 2.5.1.6): PZB74_RS08365 (WP_302242090.1, 435 aa)
Not found in this genome: MetA (COG1897), MetH2 (COG1410), MetK2 (COG1812)
